# Nucleotide metabolism > purines > extracellular ATP > adenine uptake transporter (AZG)

Organism: Phyllostachys edulis
Source: MapMan bin assignment (PLAZA 5.0)

Genes assigned to this bin (3):
- PH02Gene09548
- PH02Gene18845
- PH02Gene46956

Identifier: 6.1.6.5
Parent bin: Nucleotide metabolism > purines > extracellular ATP
